RrC784_p2 targets
Raphanus raphanistrum, PlantRegMap

Method: promoter scan with the factor's binding motif, no further support

Genes with the motif in their promoter (918):
RrC10033_p2, RrC1005_p2, RrC10139_p1, RrC10149_p2, RrC1018_p3, RrC10216_p1, RrC1021_p4, RrC1023_p3, RrC1029_p3, RrC1032_p3, RrC10353_p1, RrC10368_p1, RrC1036_p2, RrC1037_p4, RrC10405_p1, RrC10405_p2, RrC10497_p1, RrC10541_p2, RrC1056_p1, RrC1056_p4, RrC1059_p1, RrC10614_p1, RrC10654_p3, RrC10658_p3, RrC10754_p1,
RrC1078_p5, RrC1082_p4, RrC10844_p1, RrC10847_p2, RrC1087_p3, RrC10890_p1, RrC1089_p5, RrC1089_p6, RrC10913_p2, RrC10931_p2, RrC1095_p6, RrC1095_p7, RrC109_p4, RrC10_p8, RrC11109_p2, RrC1110_p1, RrC11110_p1, RrC1111_p3, RrC11169_p1, RrC111_p4, RrC1122_p3, RrC1125_p1, RrC11303_p1, RrC11333_p2, RrC1143_p4,
RrC11452_p1, RrC11509_p1, RrC1150_p1, RrC115_p12, RrC11700_p3, RrC11702_p1, RrC11711_p2, RrC11712_p1, RrC11742_p1, RrC1177_p4, RrC11780_p1, RrC1178_p1, RrC11795_p1, RrC1182_p6, RrC11904_p1, RrC11908_p2, RrC1191_p2, RrC11922_p1, RrC11971_p2, RrC11971_p3, RrC11_p12, RrC1201_p1, RrC12050_p2, RrC12096_p1, RrC1209_p2,
RrC12109_p1, RrC12167_p1, RrC1216_p4, RrC121_p2, RrC1222_p1, RrC1222_p2, RrC12333_p1, RrC1235_p4, RrC123_p3, RrC12416_p1, RrC1244_p3, RrC1244_p4, RrC12456_p1, RrC124_p2, RrC12662_p1, RrC1267_p6, RrC12691_p2, RrC1280_p3, RrC1281_p4, RrC1281_p6, RrC1283_p4, RrC12855_p1, RrC12897_p1, RrC1292_p2, RrC13007_p2,
RrC13014_p1, RrC1302_p3, RrC13064_p2, RrC13085_p2, RrC13126_p1, RrC1314_p2, RrC13169_p1, RrC13199_p1, RrC1325_p6, RrC1331_p1, RrC1337_p3, RrC13388_p1, RrC1340_p3, RrC13448_p1, RrC1346_p3, RrC13513_p2, RrC13557_p1, RrC13571_p1, RrC1359_p3, RrC1363_p1, RrC13649_p1, RrC1369_p2, RrC136_p1, RrC13722_p1, RrC13749_p1,
RrC13752_p1, RrC13810_p1, RrC13818_p2, RrC13824_p1, RrC13886_p2, RrC1401_p1, RrC14029_p1, RrC1402_p2, RrC14060_p1, RrC1406_p6, RrC1407_p3, RrC14216_p1, RrC1421_p3, RrC14248_p1, RrC14259_p1, RrC14265_p1, RrC1427_p5, RrC1427_p6, RrC14285_p1, RrC1432_p2, RrC1436_p5, RrC1446_p4, RrC14533_p1, RrC1454_p1, RrC145_p1,
RrC14631_p2, RrC14650_p1, RrC146_p10, RrC14748_p1, RrC1474_p2, RrC14827_p2, RrC14852_p1, RrC14855_p1, RrC14855_p2, RrC14869_p1, RrC1491_p4, RrC1492_p1, RrC14958_p1, RrC14992_p1, RrC149_p1, RrC1504_p1, RrC1509_p4, RrC15100_p1, RrC15138_p1, RrC1519_p5, RrC1526_p3, RrC152_p4, RrC15304_p2, RrC1531_p6, RrC15436_p1,
RrC15491_p1, RrC1551_p1, RrC1555_p2, RrC15596_p2, RrC1569_p1, RrC1569_p2, RrC1589_p3, RrC1590_p1, RrC15937_p1, RrC15_p13, RrC1610_p3, RrC16115_p2, RrC16129_p2, RrC1615_p3, RrC1615_p4, RrC1617_p1, RrC16193_p2, RrC1635_p4, RrC1636_p2, RrC16479_p2, RrC16571_p1, RrC16576_p1, RrC1657_p4, RrC165_p4, RrC16619_p1,
RrC16737_p1, RrC16963_p2, RrC16_p3, RrC170_p12, RrC170_p2, RrC1712_p2, RrC17178_p1, RrC1719_p4, RrC17279_p1, RrC17325_p1, RrC1738_p4, RrC173_p12, RrC17437_p1, RrC17465_p1, RrC17509_p1, RrC17511_p1, RrC1754_p2, RrC1755_p5, RrC17565_p1, RrC17577_p1, RrC17600_p1, RrC17601_p1, RrC17661_p1, RrC17675_p1, RrC1771_p3,
RrC1771_p4, RrC17794_p1, RrC177_p5, RrC177_p6, RrC17927_p1, RrC17951_p2, RrC1798_p5, RrC17_p13, RrC18000_p1, RrC1804_p1, RrC1804_p4, RrC18071_p1, RrC18084_p1, RrC18143_p1, RrC1815_p2, RrC18165_p1, RrC1817_p3, RrC18181_p1, RrC1819_p3, RrC1820_p2, RrC18229_p1, RrC1822_p2, RrC1822_p7, RrC18250_p1, RrC1828_p1,
RrC18319_p1, RrC1837_p1, RrC18400_p2, RrC1847_p2, RrC184_p5, RrC1859_p8, RrC1866_p4, RrC1873_p1, RrC18754_p1, RrC18792_p1, RrC1879_p2, RrC1881_p4, RrC1881_p5, RrC18822_p1, RrC18931_p1, RrC18953_p2, RrC18965_p1, RrC1896_p6, RrC1897_p5, RrC1897_p6, RrC1900_p3, RrC1904_p2, RrC1911_p3, RrC19138_p1, RrC1913_p4,
RrC19234_p1, RrC19246_p2, RrC1930_p5, RrC1937_p2, RrC19434_p1, RrC19507_p1, RrC19563_p1, RrC1963_p5, RrC1969_p2, RrC19761_p2, RrC1980_p2, RrC1985_p7, RrC19928_p1, RrC1993_p2, RrC19969_p2, RrC199_p4, RrC19_p4, RrC20008_p1, RrC2010_p1, RrC2018_p4, RrC20224_p1, RrC2050_p1, RrC2051_p2, RrC2052_p2, RrC2061_p3,
RrC2061_p4, RrC2063_p2, RrC2065_p3, RrC206_p11, RrC2073_p3, RrC2090_p5, RrC2095_p4, RrC20_p17, RrC2107_p9, RrC2110_p3, RrC21279_p1, RrC2127_p2, RrC2127_p4, RrC212_p6, RrC21419_p1, RrC2149_p3, RrC214_p3, RrC21521_p2, RrC2168_p4, RrC21796_p1, RrC21822_p1, RrC21826_p1, RrC218_p9, RrC2190_p1, RrC2202_p4,
RrC221_p4, RrC22257_p1, RrC22286_p1, RrC2235_p1, RrC22421_p1, RrC2258_p4, RrC2262_p2, RrC2264_p2, RrC2268_p2, RrC2269_p2, RrC2279_p2, RrC2279_p3, RrC227_p10, RrC2282_p1, RrC2282_p2, RrC2286_p1, RrC2287_p3, RrC228_p4, RrC23079_p1, RrC2309_p1, RrC2323_p1, RrC23357_p1, RrC233_p6, RrC23624_p1, RrC237_p3,
RrC237_p6, RrC2387_p2, RrC238_p4, RrC2395_p3, RrC2403_p1, RrC2421_p2, RrC242_p2, RrC24333_p1, RrC2433_p2, RrC2436_p2, RrC2437_p4, RrC24406_p1, RrC2441_p5, RrC24489_p1, RrC2461_p1, RrC24733_p1, RrC24757_p2, RrC2477_p4, RrC2479_p2, RrC247_p10, RrC247_p4, RrC24_p3, RrC2500_p5, RrC25015_p1, RrC25083_p1,
RrC250_p1, RrC25316_p1, RrC2531_p3, RrC2531_p4, RrC2548_p2, RrC25493_p1, RrC2549_p1, RrC25562_p1, RrC25613_p1, RrC2569_p2, RrC257_p1, RrC257_p3, RrC2580_p3, RrC25887_p1, RrC2592_p3, RrC259_p4, RrC2608_p5, RrC26108_p1, RrC2611_p4, RrC2611_p5, RrC2626_p4, RrC262_p8, RrC26327_p1, RrC2642_p2, RrC2646_p1,
RrC264_p5, RrC2658_p3, RrC265_p3, RrC265_p4, RrC2669_p1, RrC266_p1, RrC2679_p2, RrC26860_p1, RrC2699_p1, RrC2712_p2, RrC27218_p1, RrC2743_p5, RrC2747_p2, RrC2759_p1, RrC2763_p1, RrC2763_p2, RrC27730_p1, RrC2773_p7, RrC27744_p1, RrC2780_p2, RrC2783_p3, RrC2796_p1, RrC2804_p6, RrC2805_p2, RrC2805_p3,
RrC2823_p1, RrC28373_p1, RrC284_p7, RrC2866_p2, RrC2870_p1, RrC2874_p4, RrC2883_p3, RrC2893_p1, RrC2901_p1, RrC2903_p3, RrC2908_p2, RrC2910_p1, RrC29152_p1, RrC291_p4, RrC2935_p3, RrC2935_p4, RrC29416_p1, RrC2943_p2, RrC2959_p3, RrC2973_p1, RrC29754_p1, RrC2978_p2, RrC2978_p3, RrC2978_p4, RrC297_p3,
RrC299_p10, RrC29_p7, RrC3009_p4, RrC300_p6, RrC30180_p1, RrC301_p3, RrC3020_p2, RrC30269_p1, RrC3027_p1, RrC302_p10, RrC3039_p2, RrC3050_p4, RrC30549_p1, RrC3058_p4, RrC30907_p1, RrC3091_p1, RrC30956_p1, RrC309_p6, RrC3109_p4, RrC310_p10, RrC310_p2, RrC310_p3, RrC310_p9, RrC31140_p1, RrC31152_p1,
RrC3131_p3, RrC31474_p1, RrC314_p2, RrC31598_p1, RrC3164_p1, RrC3166_p5, RrC3167_p1, RrC3180_p1, RrC32007_p1, RrC3202_p1, RrC3231_p4, RrC3234_p2, RrC32368_p1, RrC3237_p1, RrC327_p1, RrC3285_p6, RrC3302_p1, RrC3302_p2, RrC33064_p1, RrC3306_p5, RrC3311_p3, RrC3315_p1, RrC3318_p3, RrC3338_p1, RrC3343_p4,
RrC3375_p2, RrC3393_p4, RrC3437_p1, RrC3437_p2, RrC3440_p3, RrC3440_p4, RrC3444_p3, RrC3454_p1, RrC345_p6, RrC34_p7, RrC3513_p2, RrC351_p4, RrC3522_p1, RrC352_p4, RrC353_p10, RrC3552_p2, RrC3561_p5, RrC3583_p1, RrC3583_p5, RrC3603_p1, RrC3605_p2, RrC3605_p3, RrC360_p1, RrC3612_p2, RrC36137_p1,
RrC3638_p1, RrC3648_p1, RrC3648_p6, RrC3674_p2, RrC3679_p1, RrC3683_p3, RrC3712_p2, RrC3766_p2, RrC37967_p1, RrC3797_p1, RrC379_p1, RrC3818_p1, RrC38203_p1, RrC3826_p3, RrC382_p10, RrC382_p3, RrC382_p4, RrC3836_p3, RrC3846_p1, RrC3868_p2, RrC3869_p2, RrC3899_p3, RrC39070_p1, RrC3910_p2, RrC3914_p1,
RrC3918_p1, RrC3923_p1, RrC3923_p3, RrC3927_p2, RrC392_p5, RrC3930_p1, RrC39386_p1, RrC39503_p1, RrC3956_p1, RrC3959_p1, RrC3959_p2, RrC3970_p1, RrC3983_p3, RrC3984_p4, RrC3994_p2, RrC3_p7, RrC4007_p4, RrC4016_p1, RrC4055_p1, RrC4055_p2, RrC4095_p2, RrC4147_p1, RrC414_p9, RrC4157_p3, RrC4166_p1,
RrC4172_p1, RrC4175_p3, RrC4178_p3, RrC418_p10, RrC418_p4, RrC419_p5, RrC419_p6, RrC4214_p2, RrC421_p8, RrC421_p9, RrC4253_p2, RrC42560_p1, RrC425_p7, RrC42665_p1, RrC4270_p3, RrC427_p2, RrC428_p3, RrC429_p5, RrC42_p4, RrC4332_p2, RrC434_p7, RrC4365_p2, RrC4399_p1, RrC4446_p1, RrC4446_p2,
RrC445_p7, RrC4474_p2, RrC4474_p3, RrC4488_p1, RrC44_p3, RrC4505_p2, RrC4505_p3, RrC4518_p3, RrC454_p1, RrC454_p4, RrC456_p5, RrC457_p5, RrC457_p6, RrC4581_p3, RrC4584_p3, RrC4600_p1, RrC4600_p2, RrC4607_p1, RrC463_p3, RrC4649_p3, RrC4650_p2, RrC4654_p3, RrC4671_p1, RrC4673_p2, RrC469_p5,
RrC469_p6, RrC4709_p1, RrC470_p3, RrC4728_p1, RrC472_p2, RrC4739_p1, RrC474_p4, RrC4780_p5, RrC4790_p4, RrC4794_p1, RrC4817_p3, RrC481_p2, RrC481_p3, RrC4834_p2, RrC483_p7, RrC4850_p5, RrC4856_p1, RrC4856_p2, RrC4896_p1, RrC4896_p2, RrC4901_p1, RrC490_p5, RrC4911_p2, RrC4917_p3, RrC4924_p1,
RrC4925_p4, RrC4944_p1, RrC4945_p2, RrC495_p7, RrC49658_p1, RrC4975_p1, RrC497_p4, RrC4983_p2, RrC49911_p1, RrC5001_p2, RrC5002_p2, RrC500_p2, RrC5016_p2, RrC5132_p3, RrC5137_p2, RrC5148_p2, RrC51575_p1, RrC51619_p1, RrC5161_p2, RrC5199_p3, RrC5203_p1, RrC522_p7, RrC523_p2, RrC523_p7, RrC5245_p2,
RrC52854_p1, RrC533_p5, RrC5367_p3, RrC537_p3, RrC5390_p1, RrC539_p8, RrC5405_p2, RrC54178_p1, RrC5422_p2, RrC5438_p1, RrC544_p3, RrC544_p7, RrC5450_p1, RrC5451_p2, RrC5491_p1, RrC5541_p3, RrC5541_p4, RrC5585_p3, RrC5606_p2, RrC5608_p1, RrC5621_p1, RrC5625_p3, RrC56336_p1, RrC564_p3, RrC564_p4,
RrC5750_p1, RrC5759_p1, RrC575_p5, RrC577_p6, RrC578_p6, RrC580_p10, RrC580_p2, RrC580_p5, RrC580_p9, RrC58161_p1, RrC5857_p2, RrC5867_p2, RrC5875_p1, RrC5894_p2, RrC590_p9, RrC595_p5, RrC5961_p1, RrC6013_p2, RrC6082_p2, RrC6091_p2, RrC612_p3, RrC6150_p1, RrC6179_p1, RrC61_p10, RrC6235_p1,
RrC6235_p2, RrC6268_p1, RrC62_p4, RrC6312_p1, RrC6322_p1, RrC6322_p2, RrC6336_p1, RrC6365_p1, RrC636_p2, RrC6373_p1, RrC638_p3, RrC6399_p2, RrC639_p1, RrC6439_p4, RrC6452_p3, RrC6452_p4, RrC6453_p2, RrC6480_p3, RrC64_p2, RrC64_p3, RrC64_p7, RrC6522_p3, RrC6527_p2, RrC653_p3, RrC6562_p1,
RrC656_p1, RrC656_p5, RrC6607_p1, RrC6610_p3, RrC6612_p4, RrC661_p2, RrC665_p4, RrC6664_p2, RrC668_p1, RrC6694_p2, RrC669_p7, RrC6712_p1, RrC6726_p2, RrC6794_p1, RrC6818_p1, RrC6826_p2, RrC684_p6, RrC6861_p4, RrC6873_p3, RrC6902_p1, RrC6923_p1, RrC6923_p2, RrC6957_p4, RrC6962_p1, RrC6965_p2,
RrC6984_p3, RrC69_p1, RrC6_p3, RrC6_p7, RrC7014_p2, RrC7020_p2, RrC7036_p2, RrC7072_p3, RrC7095_p2, RrC7173_p3, RrC718_p2, RrC721_p1, RrC724_p7, RrC7270_p2, RrC7276_p1, RrC7281_p2, RrC72_p12, RrC72_p2, RrC7315_p1, RrC7324_p3, RrC7349_p1, RrC736_p6, RrC740_p5, RrC740_p6, RrC7439_p2,
RrC744_p1, RrC7450_p2, RrC7460_p2, RrC7546_p1, RrC761_p1, RrC761_p2, RrC7646_p1, RrC764_p7, RrC765_p4, RrC765_p5, RrC7660_p1, RrC7677_p3, RrC7706_p1, RrC774_p1, RrC7771_p1, RrC7781_p2, RrC778_p3, RrC784_p2, RrC7879_p2, RrC787_p3, RrC7892_p1, RrC7916_p2, RrC796_p6, RrC79_p2, RrC7_p16,
RrC8026_p2, RrC8058_p2, RrC8064_p1, RrC806_p5, RrC806_p8, RrC8082_p2, RrC808_p5, RrC8123_p2, RrC8156_p1, RrC815_p1, RrC8165_p2, RrC8176_p2, RrC8198_p1, RrC81_p1, RrC8209_p2, RrC824_p1, RrC824_p4, RrC8283_p3, RrC8289_p1, RrC8312_p1, RrC8339_p1, RrC834_p3, RrC834_p6, RrC8360_p1, RrC8388_p1,
RrC83_p12, RrC8403_p1, RrC8414_p2, RrC842_p5, RrC8512_p3, RrC8537_p2, RrC8541_p1, RrC8574_p1, RrC860_p3, RrC8615_p1, RrC8629_p2, RrC8639_p1, RrC8642_p1, RrC86_p12, RrC873_p6, RrC8752_p1, RrC876_p1, RrC877_p3, RrC879_p4, RrC8801_p2, RrC8905_p2, RrC8915_p1, RrC8919_p1, RrC892_p4, RrC894_p4,
RrC897_p3, RrC8980_p1, RrC89_p2, RrC901_p7, RrC9071_p1, RrC9107_p1, RrC9113_p1, RrC9114_p2, RrC9145_p1, RrC919_p3, RrC9226_p2, RrC9276_p1, RrC9301_p2, RrC933_p2, RrC9352_p2, RrC9370_p1, RrC9374_p1, RrC9393_p1, RrC9402_p2, RrC9424_p2, RrC947_p6, RrC9481_p2, RrC9489_p1, RrC952_p6, RrC9539_p1,
RrC954_p2, RrC9558_p1, RrC958_p6, RrC963_p3, RrC9643_p1, RrC9679_p1, RrC968_p1, RrC976_p4, RrC976_p6, RrC977_p1, RrC977_p2, RrC9847_p6, RrC987_p6, RrC98_p12, RrC98_p7, RrC990_p5, RrC9917_p1, RrC9_p10
